One subsystem of AGORA2 Lactococcus raffinolactis 4877, a genome-scale metabolic model of Lactococcus raffinolactis 4877, version 2.01: 18 reactions and 22 genes.
Reactions are grouped by the subsystem they have in other AGORA2 strains.

1. acetylglutamate kinase, EC 2.7.2.8
   N-acetyl-L-glutamate(2-) + ATP => N-acetyl-L-gamma-glutamyl phosphate(3-) + ADP  (cytoplasm)
   Genes: 1215915.3.1431_19_1.peg or 1215915.3.92_19_1.peg or 1215915.3.93_19_1.peg

2. acetylornithine transaminase, EC 2.6.1.11
   N(2)-acetyl-L-ornithine + 2-Oxoglutarate <=> 2-acetamido-5-oxopentanoate + L-glutamate  (cytoplasm)
   Genes: 1215915.3.1430_7.peg

3. glutamate 5-kinase, EC 2.7.2.11
   ATP + L-glutamate => ADP + L-Glutamate 5-phosphate  (cytoplasm)
   Genes: 1215915.3.1321.peg

4. Glutamate-5-semialdehyde dehydrogenase, reversible, EC 1.2.1.41
   L-Glutamate 5-phosphate + H+ + NADPH <=> L-Glutamate 5-semialdehyde + NADP+ + phosphate  (cytoplasm)
   Genes: 1215915.3.1318.peg

5. Agmantine deiminase, EC 3.5.3.12
   agmatinium(2+) + H2O => N-Carbamoylputrescine + Ammonium  (cytoplasm)
   Genes: g.25584.CDS.584

6. Carbamate kinase, EC 2.7.2.2
   ATP + CO2 + Ammonium <=> ADP + Carbamoyl phosphate + 2 H+  (cytoplasm)
   Genes: g.25584.CDS.36

7. N-acetylornithine carbamoyltransferase, EC 2.1.3.9
   N(2)-acetyl-L-ornithine + Carbamoyl phosphate => N-Acetyl-L-citrulline + phosphate  (cytoplasm)
   Genes: 1215915.3.peg.1297 or 1215915.3.peg.1298

8. L-Erythro-4-Hydroxyglutamate:2-Oxoglutarate Aminotransferase, EC 2.6.1.1
   2-Oxoglutarate + erythro-4-hydroxy-L-glutamate(1-) => 4-hydroxy-2-oxoglutarate(2-) + L-glutamate  (cytoplasm)
   Genes: g.25584.CDS.2321 or g.25584.CDS.268 or g.25584.CDS.1240 or g.25584.CDS.1977

9. 2-dehydro-3-deoxy-phosphogluconate aldolase, EC 4.1.2.14
   4-hydroxy-2-oxoglutarate(2-) <=> glyoxylate + Pyruvate  (cytoplasm)
   Genes: ((g.25584.CDS.1049 or g.25584.CDS.759 or g.25584.CDS.97) and (g.25584.CDS.759 or g.25584.CDS.97)) or g.25584.CDS.97 or g.25584.CDS.759 or g.25584.CDS.1049

10. gamma-glutamyl-gamma aminobutyric acid dehydrogenase, EC 1.2.1.-
   gamma-glutamyl-gamma-butyraldehyde + H2O + NADP+ <=> gamma-glutamyl-gamma aminobutyric acid + 2 H+ + NADPH  (cytoplasm)
   Genes: g.25584.CDS.1665

11. Gamma-glutamyl-gamma aminobutyric acid dehydrogenase, NAD, EC 1.2.1.-
   gamma-glutamyl-gamma-butyraldehyde + H2O + NAD+ <=> gamma-glutamyl-gamma aminobutyric acid + 2 H+ + NADH  (cytoplasm)
   Genes: g.25584.CDS.1665

12. methylthioadenosine nucleosidase, EC 3.2.2.16
   5-Methylthioadenosine + H2O => 5-Methylthio-D-ribose + Adenine  (cytoplasm)
   Genes: g.25584.CDS.1194 and g.25584.CDS.1194

13. L-ProlineNADP+ 5-oxidoreductase, EC 1.5.1.2
   NADP+ + L-proline <=> 1-Pyrroline-5-carboxylate + 2 H+ + NADPH  (cytoplasm)
   Genes: 1215915.3.peg.1566

14. L-ProlineNAD+ 5-Oxidoreductase, EC 1.5.1.2, 1.5.99.8
   NAD+ + L-proline => 1-Pyrroline-5-carboxylate + 2 H+ + NADH  (cytoplasm)
   Genes: g.25584.CDS.1683

15. Spermidine acetyltransferase, EC 2.3.1.57
   Acetyl-CoA + Spermidine => N(1)-acetylspermidinium(2+) + CoA + H+  (cytoplasm)
   Genes: g.25584.CDS.951

16. Spermidine acetyltransferase (N8), EC 2.3.1.57, 2.6.1.29
   Acetyl-CoA + Spermidine => CoA + H+ + N(8)-acetylspermidinium(2+)  (cytoplasm)
   Genes: g.25584.CDS.951

17. N-succinyl-L-citrulline desuccinylase (spontaneous)
   H2O + N-succinyl-L-citrulline => L-citrulline + H+ + Succinate  (cytoplasm)

18. putative succinylornthine synthesis (hypothetical reaction)
   Ornithine + Succinate => H2O + N2-Succinyl-L-ornithine  (cytoplasm)

Subsystem: Arginine and proline metabolism